Pathway: Polyketide sugar unit biosynthesis - Methanoculleus submarinus
KEGG pathway msum00523
Organism: Methanoculleus submarinus (Prokaryotes > Archaea > Methanobacteriota > Methanoculleus)
Genes are placed on KEGG's reference pathway by orthology. The organism may not use every step.
Class: Metabolism > Metabolism of terpenoids and polyketides

dTDP-L-Rha biosynthesis, Glc-1P => dTDP-L-Rha (module M00793, complete in this genome)
Step 1: D-Glucose 1-phosphate => dTDP-glucose. dTTP + D-Glucose 1-phosphate <=> Diphosphate + dTDP-glucose (R02328, EC 2.7.7.24). Catalysed by glucose-1-phosphate thymidylyltransferase: OH143_05435, OH143_07720; UDP-N-acetylglucosamine diphosphorylase / glucose-1-phosphate thymidylyltransferase / UDP-N-acetylgalactosamine diphosphorylase / glucosamine-1-phosphate N-acetyltransferase / galactosamine-1-phosphate N-acetyltransferase: OH143_05430.
Step 2: dTDP-glucose => dTDP-4-oxo-6-deoxy-D-glucose. dTDP-glucose <=> dTDP-4-oxo-6-deoxy-D-glucose + H2O (R06513, EC 4.2.1.46). Catalysed by dTDP-glucose 4,6-dehydratase: rfbB (OH143_07710).
Step 3: dTDP-4-oxo-6-deoxy-D-glucose <=> dTDP-4-dehydro-beta-L-rhamnose (R06514, EC 5.1.3.13). Catalysed by dTDP-4-dehydrorhamnose 3,5-epimerase: OH143_07705.
Step 4: dTDP-4-dehydro-beta-L-rhamnose => dTDP-L-rhamnose. dTDP-L-rhamnose + NADP+ <=> dTDP-4-dehydro-beta-L-rhamnose + NADPH + H+ (R02777, EC 1.1.1.133). Catalysed by dTDP-4-dehydrorhamnose reductase: rfbD (OH143_07715).

Further reactions
* dTDP-6-deoxy-beta-L-talose <=> dTDP-L-rhamnose (R10279, EC 5.1.3.25). Catalysed by dTDP-L-rhamnose 4-epimerase: OH143_04415.

Modules complete in this genome
* dTDP-L-Rha biosynthesis, Glc-1P => dTDP-L-Rha (M00793)
